EMBL GEMs Aestuariimicrobium kwangyangense DSM 21549: NAD Metabolism
Organism: Aestuariimicrobium kwangyangense DSM 21549
5 reactions and 2 genes.
The model file names no subsystems; reactions are grouped by the subsystem or pathway that their identifiers have in BiGG, VMH, KEGG or MetaCyc, so a group may be only a fragment of its pathway.

reaction | equation | compartment | EC | gene rule | PMID
NADS2: Nicotinate-mononucleotide adenylyltransferase | ATP + Deamino-NAD+ + L-Glutamine + H2O → AMP + L-Glutamate + H+ + NAD+ + Diphosphate | cytosol | 6.3.5.1 | WP_022909242.1 | -
NMNHYD: Nicotinamide ribonucleotide phosphohydrolase | H2O + NMN → Phosphate + N Ribosylnicotinamide C11H15N2O5 | cytosol | 3.1.3.5 | WP_022909123.1 | -
PNP: Purine nucleoside phosphorylase | Phosphate + N Ribosylnicotinamide C11H15N2O5 ⇌ H+ + Nicotinamide + Alpha-D-Ribose 1-phosphate | cytosol | 2.4.2.1 | - | -
NICRNS: Nicotinate D-ribonucleotide synthase (ATP) | ATP + Nicotinate D-ribonucleoside → ADP + H+ + Nicotinate D-ribonucleotide | cytosol | 2.7.1.173 | WP_022909123.1 | -
NT5C: 5'-nucleotidase | H2O + Nicotinate D-ribonucleotide → Phosphate + Nicotinate D-ribonucleoside | cytosol | 3.1.3.5 | - | -

Genes: WP_022909242.1, WP_022909123.1